Pathway: Glycine, serine and threonine metabolism - Thermotomaculum hydrothermale
KEGG pathway thyd00260
Organism: Thermotomaculum hydrothermale (Prokaryotes > Bacteria > Acidobacteriota > Thermotomaculum)
Genes are placed on KEGG's reference pathway by orthology. The organism may not use every step.
Class: Metabolism > Amino acid metabolism

Serine is derived from 3-phospho-D-glycerate, an intermediate of glycolysis, and glycine is derived from serine. Threonine is an essential amino acid, which animals cannot synthesize. In bacteria and plants, threonine is derived from aspartate.

Serine biosynthesis, glycerate-3P => serine (module M00020, complete in this genome):
1. 3-Phospho-D-glycerate <=> 3-Phosphonooxypyruvate. 3-Phospho-D-glycerate + NAD+ <=> 3-Phosphonooxypyruvate + NADH + H+ (R01513, EC 1.1.1.95). Catalysed by D-3-phosphoglycerate dehydrogenase / 2-oxoglutarate reductase: serA (TTHT_1198).
2. 3-Phosphonooxypyruvate <=> O-Phospho-L-serine. O-Phospho-L-serine + 2-Oxoglutarate <=> 3-Phosphonooxypyruvate + L-Glutamate (R04173, EC 2.6.1.52). Catalysed by phosphoserine aminotransferase: serC (TTHT_0933).
3. O-Phospho-L-serine => L-Serine. O-Phospho-L-serine + H2O <=> L-Serine + Orthophosphate (R00582, EC 3.1.3.3). Catalysed by phosphoserine phosphatase: gpmB (TTHT_0047).

Glycine cleavage system (module M00621, complete in this genome):
1. Glycine + Lipoylprotein <=> [Protein]-S8-aminomethyldihydrolipoyllysine + CO2 (R03425, EC 1.4.4.2). Catalysed by glycine cleavage system P protein (glycine dehydrogenase) subunit 1: gcvPA (TTHT_0304); glycine cleavage system P protein (glycine dehydrogenase) subunit 2: gcvPB (TTHT_0305).
2. [Protein]-S8-aminomethyldihydrolipoyllysine + Tetrahydrofolate <=> Dihydrolipoylprotein + 5,10-Methylenetetrahydrofolate + Ammonia (R04125, EC 2.1.2.10). Catalysed by glycine cleavage system T protein (aminomethyltransferase): gcvT (TTHT_0302).
3. Dihydrolipoylprotein => Lipoylprotein. Dihydrolipoylprotein + NAD+ <=> Lipoylprotein + NADH + H+ (R03815, EC 1.8.1.4). Catalysed by dihydrolipoyl dehydrogenase: lpd (TTHT_0058).
4. From the substrate of step 2: Glycine + Tetrahydrofolate => Ammonia + 5,10-Methylenetetrahydrofolate. Glycine + Tetrahydrofolate + NAD+ <=> 5,10-Methylenetetrahydrofolate + Ammonia + CO2 + NADH + H+ (R01221, EC 1.4.1.27). Catalysed by glycine cleavage system P protein (glycine dehydrogenase) subunit 1: gcvPA; glycine cleavage system P protein (glycine dehydrogenase) subunit 2: gcvPB; dihydrolipoyl dehydrogenase: lpd; glycine cleavage system T protein (aminomethyltransferase): gcvT; glycine cleavage system H protein: gcvH (TTHT_0303).

Further reactions:
  Glycine <=> L-Serine. 5,10-Methylenetetrahydrofolate + Glycine + H2O <=> Tetrahydrofolate + L-Serine (R00945, EC 2.1.2.1). Catalysed by glycine hydroxymethyltransferase: glyA (TTHT_1614).
  L-Serine => Pyruvate. L-Serine <=> Pyruvate + Ammonia (R00220, EC 4.3.1.17). Catalysed by L-serine dehydratase: sdaA (TTHT_0142).
  L-Threonine <=> Glycine. L-Threonine <=> Glycine + Acetaldehyde (R00751, EC 4.1.2.48). Catalysed by threonine aldolase: ltaE (TTHT_1809).
  Glycine <=> L-Allothreonine. L-Allothreonine <=> Glycine + Acetaldehyde (R06171, EC 4.1.2.48). Catalysed by threonine aldolase: ltaE.
  L-Allothreonine => L-2-Amino-3-oxobutanoic acid. L-Allothreonine + NADP+ <=> L-2-Amino-3-oxobutanoic acid + NADPH + H+ (R10851, EC 1.1.1.381). Catalysed by 3-hydroxy acid dehydrogenase / malonic semialdehyde reductase: sdh (TTHT_0131).
  L-Serine => Phosphatidylserine. CDP-diacylglycerol + L-Serine <=> CMP + Phosphatidylserine (R01800, EC 2.7.8.8). Catalysed by CDP-diacylglycerol---serine O-phosphatidyltransferase: pssA (TTHT_0642).
  D-Glycerate => 2-Phospho-D-glycerate. D-Glycerate + ATP <=> 2-Phospho-D-glycerate + ADP (R08572, EC 2.7.1.165). Catalysed by glycerate 2-kinase: ttuD (TTHT_0209).
  2-Phospho-D-glycerate <=> 3-Phospho-D-glycerate (R01518, EC 5.4.2.12). Catalysed by 2,3-bisphosphoglycerate-independent phosphoglycerate mutase: gpmI (TTHT_1341), TTHT_1344.

Modules complete in this genome:
  Serine biosynthesis, glycerate-3P => serine (M00020)
  Glycine cleavage system (M00621)
